Protoporphyrin-IX biosynthesis in Mycobacterium asiaticum

Class: Porphyrin-containing compound metabolism. Proteins placed by automatic annotation (unreviewed entries).

Sub-pathway: 5-aminolevulinate from L-glutamyl-tRNA(Glu)
Step 1 of 2: glutamyl-tRNA reductase (EC 1.2.1.70). Genes: hemA (A5636_14980, A0A1A3MPF3)
  (S)-4-amino-5-oxopentanoate + tRNA(Glu) + NADP(+) = L-glutamyl-tRNA(Glu) + NADPH + H(+) [RHEA:12344]
Step 2 of 2: glutamate-1-semialdehyde 2,1-aminomutase (EC 5.4.3.8). Genes: hemL (A5636_09410, A0A1A3MU87)
  (S)-4-amino-5-oxopentanoate = 5-aminolevulinate [RHEA:14265]

Sub-pathway: coproporphyrinogen-III from 5-aminolevulinate
Step 1 of 4: porphobilinogen synthase (EC 4.2.1.24). Genes: A5636_14965 (A0A1A3MMB9)
  2 5-aminolevulinate = porphobilinogen + 2 H2O + H(+) [RHEA:24064]
Step 4 of 4: uroporphyrinogen decarboxylase (EC 4.1.1.37). Genes: hemE (A5636_03820, A0A1A3N354)
  uroporphyrinogen III + 4 H(+) = coproporphyrinogen III + 4 CO2 [RHEA:19865]
